AGORA2 Synergistes sp 3 1 syn1: Glycine, serine, alanine, and threonine metabolism
Organism: Synergistes sp 3 1 syn1
14 reactions and 26 genes.

1. aspartate kinase, irreversible
   L-aspartate + ATP -> 4-Phospho-L-aspartate + ADP  (cytosol)
   Genes: HMPREF1006_RS09150

2. aspartate-semialdehyde dehydrogenase, EC 1.2.1.11
   L-Aspartate 4-semialdehyde + NADP+ + phosphate <-> 4-Phospho-L-aspartate + H+ + NADPH  (cytosol)
   Genes: HMPREF1006_RS09155

3. glycine-cleavage complex, EC 1.8.1.4
   Dihydrolipolprotein + NAD+ -> H+ + Lipoylprotein + NADH  (cytosol)
   Genes: HMPREF1006_RS12675 and unknown gene and HMPREF1006_RS12670

4. glycine-cleavage complex, EC 1.4.4.2
   Glycine + H+ + Lipoylprotein -> S-Aminomethyldihydrolipoylprotein + CO2  (cytosol)
   Genes: HMPREF1006_RS12670 or HMPREF1006_RS12675

5. homoserine dehydrogenase (NADH), EC 1.1.1.3
   L-homoserine + NAD+ <-> L-Aspartate 4-semialdehyde + H+ + NADH  (cytosol)
   Genes: HMPREF1006_RS13500 or HMPREF1006_RS00965

6. homoserine dehydrogenase (NADPH), EC 1.1.1.3
   L-homoserine + NADP+ <-> L-Aspartate 4-semialdehyde + H+ + NADPH  (cytosol)
   Genes: HMPREF1006_RS00965 or HMPREF1006_RS13500

7. homoserine kinase, EC 2.7.1.39
   ATP + L-homoserine -> ADP + H+ + O-phosphonato-L-homoserine(2-)  (cytosol)
   Genes: HMPREF1006_RS09145

8. Threonine Synthase, EC 4.2.3.1
   H2O + O-phosphonato-L-homoserine(2-) -> phosphate + L-threonine  (cytosol)
   Genes: HMPREF1006_RS09140

9. Threonine aldolase
   L-threonine -> Acetaldehyde + Glycine  (cytosol)
   Genes: HMPREF1006_RS00580 or HMPREF1006_RS04050

10. glycine C-acetyltransferase, EC 2.3.1.29
   Acetyl-CoA + Glycine <-> L-2-amino-3-oxobutanoic acid + CoA  (cytosol)
   Genes: HMPREF1006_RS07540

11. L-threonine dehydrogenase, EC 1.1.1.103
   NAD+ + L-threonine -> L-2-amino-3-oxobutanoic acid + H+ + NADH  (cytosol)
   Genes: HMPREF1006_RS07545

12. L-Threonine Deaminase, EC 4.3.1.19
   L-threonine -> 2-Oxobutanoate + Ammonium  (cytosol)
   Genes: (HMPREF1006_RS14045 or HMPREF1006_RS06980) or HMPREF1006_RS01355

13. 3-Phospho-D-glycerateNAD+ 2-oxidoreductase, EC 1.1.1.95
   3-Phospho-D-glycerate + NAD+ <-> 3-phosphonatooxypyruvate(3-) + H+ + NADH  (cytosol)
   Genes: HMPREF1006_RS12300 or HMPREF1006_RS14070 or HMPREF1006_RS13735 or HMPREF1006_RS02255 or HMPREF1006_RS12290 or HMPREF1006_RS12295 or HMPREF1006_RS09840 or HMPREF1006_RS13745 or HMPREF1006_RS04280

14. sarcosine oxidase, EC 1.5.3.1
   H2O + O2 + Sarcosine -> formaldehyde + Glycine + Hydrogen peroxide  (cytosol)
   Genes: unknown gene and (HMPREF1006_RS02180 or HMPREF1006_RS13945)

Genes: HMPREF1006_RS09155, HMPREF1006_RS09150, HMPREF1006_RS12670, HMPREF1006_RS12675, HMPREF1006_RS07540, HMPREF1006_RS13500, HMPREF1006_RS00965, HMPREF1006_RS09145, HMPREF1006_RS12300, HMPREF1006_RS14070, HMPREF1006_RS13735, HMPREF1006_RS02255, HMPREF1006_RS12290, HMPREF1006_RS12295, HMPREF1006_RS09840, HMPREF1006_RS13745, HMPREF1006_RS04280, HMPREF1006_RS02180, HMPREF1006_RS13945, HMPREF1006_RS00580, HMPREF1006_RS04050, HMPREF1006_RS07545, HMPREF1006_RS14045, HMPREF1006_RS06980, HMPREF1006_RS01355, HMPREF1006_RS09140